Protein homeostasis > proteolysis > metallopeptidase activities > carboxypeptidase activities
Setaria viridis, MapMan bin assignment (PLAZA 5.0)

Identifier: 19.4.5.7
Parent bin: Protein homeostasis > proteolysis > metallopeptidase activities
Child terms with annotated genes: Protein homeostasis > proteolysis > metallopeptidase activities > carboxypeptidase activities > M14-class carboxypeptidase (1); Protein homeostasis > proteolysis > metallopeptidase activities > carboxypeptidase activities > M14-class carboxypeptidase (SOL) (1); Protein homeostasis > proteolysis > metallopeptidase activities > carboxypeptidase activities > M28-class carboxypeptidase (6)

Protein homeostasis > proteolysis > metallopeptidase activities > carboxypeptidase activities > M14-class carboxypeptidase (1):
- LOC117863595 (metallocarboxypeptidase A-like protein MCYG_01475)

Protein homeostasis > proteolysis > metallopeptidase activities > carboxypeptidase activities > M14-class carboxypeptidase (SOL) (1):
- LOC117852365 (carboxypeptidase SOL1)

Protein homeostasis > proteolysis > metallopeptidase activities > carboxypeptidase activities > M28-class carboxypeptidase (6):
LOC117838278, LOC117843570, LOC117854435, LOC117858029, LOC117859106, LOC117862805
